Chorismate biosynthesis in Blastopirellula retiformator

Class: Metabolic intermediate biosynthesis. Proteins placed by automatic annotation (unreviewed entries).

Sub-pathway: chorismate from D-erythrose 4-phosphate and phosphoenolpyruvate
Step 1 of 7: 3-deoxy-7-phosphoheptulonate synthase (EC 2.5.1.54). Genes: aroF_1 (Enr8_22450, A0A5C5VA28)
  D-erythrose 4-phosphate + phosphoenolpyruvate + H2O = 7-phospho-2-dehydro-3-deoxy-D-arabino-heptonate + phosphate [RHEA:14717]
Step 2 of 7: 3-dehydroquinate synthase (EC 4.2.3.4). Genes: aroB (Enr8_05440, A0A5C5VLM6)
  7-phospho-2-dehydro-3-deoxy-D-arabino-heptonate = 3-dehydroquinate + phosphate [RHEA:21968]
Step 3 of 7: 3-dehydroquinate dehydratase (EC 4.2.1.10); shikimate dehydrogenase (NADP(+)) (EC 1.1.1.25). Genes: aroE_1 (Enr8_14630, A0A5C5VPM3)
  3-dehydroquinate = 3-dehydroshikimate + H2O [RHEA:21096]
  shikimate + NADP(+) = 3-dehydroshikimate + NADPH + H(+) [RHEA:17737]
Step 5 of 7: shikimate kinase (EC 2.7.1.71). Genes: aroK (Enr8_14640, A0A5C5VQA1)
  shikimate + ATP = 3-phosphoshikimate + ADP + H(+) [RHEA:13121]
Step 6 of 7: 3-phosphoshikimate 1-carboxyvinyltransferase (EC 2.5.1.19). Genes: aroA (Enr8_46220, A0A5C5UX59)
  3-phosphoshikimate + phosphoenolpyruvate = 5-O-(1-carboxyvinyl)-3-phosphoshikimate + phosphate [RHEA:21256]
Step 7 of 7: chorismate synthase (EC 4.2.3.5). Genes: aroC (Enr8_36900, A0A5C5UZG8)
  5-O-(1-carboxyvinyl)-3-phosphoshikimate = chorismate + phosphate [RHEA:21020]
